Organism: Saccharum spontaneum
Source: MapMan bin assignment (PLAZA 5.0)

Classical (7):
Sspon.07G0019420-2B, Sspon.05G0018120-1A, Sspon.05G0029300-1B, Sspon.05G0018120-3D, Sspon.07G0019420-1A, Sspon.07G0019420-1P, Sspon.07G0019420-3C

Subgroup 2 (5):
Sspon.06G0020880-2D, Sspon.06G0004330-2D, Sspon.06G0020880-1B, Sspon.06G0020880-1P, Sspon.06G0004330-1A

Subgroup 3 (4):
Sspon.07G0019200-1A, Sspon.07G0019200-4D, Sspon.07G0019200-2B, Sspon.07G0019200-3C

Atypical (7):
Sspon.04G0002540-1A, Sspon.04G0002540-1P, Sspon.04G0002540-2B, Sspon.04G0002540-2P, Sspon.04G0002540-3C, Sspon.04G0002540-3P, Sspon.04G0002540-4P

MapMan bin: Protein modification > phosphorylation > protein tyrosine phosphatase (PTP) superfamily
Identifier: 18.4.24
Parent bin: Protein modification > phosphorylation
Child terms with annotated genes: Protein modification > phosphorylation > protein tyrosine phosphatase (PTP) superfamily > classical PTP phosphatase (7); Protein modification > phosphorylation > protein tyrosine phosphatase (PTP) superfamily > PTP phosphatase (LMW) (5); Protein modification > phosphorylation > protein tyrosine phosphatase (PTP) superfamily > PTP phosphatase (SSU72) (4); Protein modification > phosphorylation > protein tyrosine phosphatase (PTP) superfamily > atypical PTP phosphatase (PFA-DSP) (7)
